Alanine, aspartate and glutamate metabolism in Blautia faecicola
Subsystem of 2509240.3 (emmamglass/ProbioticsAndWomensHealth), a genome-scale metabolic model of Blautia faecicola. It holds 16 reactions and 28 genes.
The model file names no subsystems; reactions are grouped by the subsystem or pathway that their identifiers have in BiGG, VMH, KEGG or MetaCyc, so a group may be only a fragment of its pathway.
Identifiers like pcl:Pcal_1612 are KEGG genes, often of other species, which seem to stand in for this genome's matching genes.

1. Alanine--Glyoxylate Aminotransferase, EC 2.6.1.44
   L-Alanine + Glyoxalate <-> Pyruvate + Glycine  (cytosol)
   Genes: pcl:Pcal_1612

2. ALT, EC 2.6.1.2
   2-Oxoglutarate + L-Alanine <-> Pyruvate + L-Glutamate  (cytosol)
   Genes: ere:EUBREC_1366 or lrn:CMV25_06685

3. Glutamate-Ammonia Ligase, EC 6.3.1.2
   ATP + NH3 + L-Glutamate -> ADP + Phosphate + L-Glutamine + H+  (cytosol)
   Genes: rgn:RGna_14740 or csci:HDCHBGLK_00646 or byl:A4V09_20050

4. GOGAT, EC 1.4.1.13
   NADP + 2 L-Glutamate <-> NADPH + 2-Oxoglutarate + L-Glutamine + H+  (cytosol)
   Genes: rgn:RGna_14730 or sva:SVA_2724 or bhan:CGC63_07450 or tmb:Thimo_1397 or phx:KGNDJEFE_01414 or bpro:PMF13cell1_01488

5. Glutamate Dehydrogenase 2, EC 1.4.1.3, 1.4.1.4
   H2O + NADP + L-Glutamate <-> NADPH + NH3 + 2-Oxoglutarate + H+  (cytosol)
   Genes: rgn:RGna_14730 or sva:SVA_2724 or bhan:CGC63_07450 or rto:RTO_19900 or tmb:Thimo_1397 or phx:KGNDJEFE_01414 or bpro:PMF13cell1_01488

6. 2-oxoglutarate-glutamate aminotransferase, EC 2.6.1.1
   2-Oxoglutarate + L-Aspartate <-> L-Glutamate + Oxaloacetate  (cytosol)
   Genes: bcoa:BF29_3111

7. Glucosamine--Fructose-6-Phosphate Aminotransferase (Isomerizing), EC 2.6.1.16
   L-Glutamine + D-fructose-6-phosphate <-> L-Glutamate + D-Glucosamine phosphate  (cytosol)
   Genes: bprs:CK3_01210 or rob:CK5_28460

8. (S)-1-Pyrroline-5-Carboxylate:Nadp+ Oxidoreductase, EC 1.5.1.12
   1-Pyrroline-5-carboxylate + 2 H2O + NADP <-> NADPH + L-Glutamate + H+  (cytosol)
   Genes: acn:ACIS_00730

9. 1-Pyrroline-5-Carboxylate Dehydrogenase, EC 1.5.1.12
   2 H2O + NAD + 1-Pyrroline-5-carboxylate <-> NADH + L-Glutamate + H+  (cytosol)
   Genes: acn:ACIS_00730

10. 2-Oxosuccinamate amidohydrolase, EC 3.5.1.-, 3.5.1.3
   2-Oxosuccinamate + H2O <-> NH3 + Oxaloacetate  (cytosol)
   Genes: dai:Desaci_1607 or trm:JO41_05385

11. 2-Oxoglutaramate amidohydrolase, EC 3.5.1.-, 3.5.1.111, 3.5.1.3
   2-Oxoglutaramate + H2O <-> NH3 + 2-Oxoglutarate  (cytosol)
   Genes: dai:Desaci_1607 or trm:JO41_05385

12. GLUN, EC 3.5.1.2, 3.5.1.38, 6.3.5.4
   H2O + L-Glutamine -> NH3 + L-Glutamate  (cytosol)
   Genes: bpro:PMF13cell1_04951 or bhan:CGC63_04225 or haxi:HAALTHF_04080n or csci:HDCHBGLK_01948 or ctc:CTC_01706

13. ARGSS, EC 6.3.4.5
   ATP + L-Aspartate + Citrulline -> L-Argininosuccinate + PPi + AMP + 2 H+  (cytosol)
   Genes: bpro:PMF13cell1_02451

14. 2-(Nomega-L-arginino)succinate arginine-lyase (fumarate-forming), EC 4.3.2.1
   L-Argininosuccinate <-> L-Arginine + Fumarate  (cytosol)
   Genes: rum:CK1_17860

15. L-Aspartate:ammonia ligase (AMP-forming), EC 6.3.1.1, 6.3.5.4
   ATP + NH3 + L-Aspartate -> L-Asparagine + PPi + AMP + 2 H+  (cytosol)
   Genes: blab:EYS05_09295

16. ASNN, EC 3.5.1.1, 3.5.1.38
   H2O + L-Asparagine -> NH3 + L-Aspartate  (cytosol)
   Genes: rim:ROI_26810